EMBL GEMs Ralstonia mannitolilytica SN82F48: Citric Acid Cycle
Organism: Ralstonia mannitolilytica SN82F48
11 reactions and 14 genes.
The model file names no subsystems; reactions are grouped by the subsystem or pathway that their identifiers have in BiGG, VMH, KEGG or MetaCyc, so a group may be only a fragment of its pathway.

1. Oxoglutarate dehydrogenase (dihydrolipoamide S-succinyltransferase), EC 2.3.1.61
   CoA + S Succinyldihydrolipoamide => Succinyl-CoA + Dihydrolipoamide  (cytosol)
   Genes: odhB

2. Succinyl-CoA synthetase (ADP-forming), EC 6.2.1.5
   ATP + CoA + Succinate <=> ADP + Phosphate + Succinyl-CoA  (cytosol)
   Genes: sucC and sucD

3. Fumarase, EC 4.2.1.2
   Fumarate + H2O <=> L-Malate  (cytosol)
   Genes: fumC or TK49_RS13420

4. Malate dehydrogenase, EC 1.1.1.37
   L-Malate + NAD+ <=> H+ + NADH + Oxaloacetate  (cytosol)
   Genes: TK49_RS13625

5. Citrate synthase, EC 2.3.3.3
   Acetyl-CoA + H2O + Oxaloacetate => Citrate + CoA + H+  (cytosol)
   Genes: TK49_RS20685 or gltA

6. Aconitase, EC 4.2.1.3
   Citrate <=> Isocitrate  (cytosol)
   Genes: acnB or acnA

7. Aconitase (half-reaction B, Isocitrate hydro-lyase), EC 4.2.1.3
   Cis-Aconitate + H2O <=> Isocitrate  (cytosol)
   Genes: acnB or acnA

8. Isocitrate dehydrogenase (NADP), EC 1.1.1.42
   Isocitrate + NADP+ <=> 2-Oxoglutarate + CO2 + NADPH  (cytosol)
   Genes: icd

9. 2-Oxogluterate dehydrogenase, EC 2.3.1.61
   2-Oxoglutarate + CoA + NAD+ => CO2 + NADH + Succinyl-CoA  (cytosol)
   Genes: (odhB and lpdA and TK49_RS10480) or (odhB and lpdA and TK49_RS10480)

10. Aconitase (half-reaction A, Citrate hydro-lyase), EC 4.2.1.3
   Citrate <=> Cis-Aconitate + H2O  (cytosol)
   Genes: acnB or acnA

11. Citrate lyase, EC 4.1.3.6
   Citrate => Acetate + Oxaloacetate  (cytosol)
   Genes: TK49_RS13630